Organism: Nymphaea colorata

Inferred computationally, by protein orthology, from the curated rice pathway; names of forms and residue numbers follow that pathway's proteins.

Steps (the source gives no order; links and order are inferred where one step's product is used by another):

(1) UDP-glucose + 2 NAD+ + H2O -->UDP-glucuronate + 2 NADH + 2 H+
Inputs: UDP-Glc + 2 NAD+ + H2O
Outputs: UDP-GlcA + 2 H+ + 2 NADH
Location: cytosol
Enzyme or catalyst: Homologues of UGD1, UDP-glucose 6-dehydrogenase activity (EC 1.1.1.22)
Where:
  UDP-Glc = UDP-alpha-D-glucose(2-)
  UDP-GlcA = UDP-alpha-D-glucuronate(3-)
  Homologues of UGD1 = any of NC8G0300170, NC7G0295930
Next: step 2

(2) Transport of UDP-glucuronate from cyt to golgi lumen
Inputs: UDP-GlcA [cytosol]
Outputs: UDP-GlcA [Golgi lumen]
Enzyme or catalyst: Homologues of UUAT1 [Golgi membrane], UDP-glucuronate transmembrane transporter activity
Where:
  Homologues of UUAT1 = any of NC5G0261720, NC2G0053450
Next: step 3

(3) UDP-D-glucuronate + H+ -->UDP-D-xylose + CO2
Inputs: H+ + UDP-GlcA
Outputs: UDP-Xyl + CO2
Location: Golgi lumen
Enzyme or catalyst: NC11G0116850, UDP-D-apiose synthase activity
Where:
  UDP-Xyl = UDP-alpha-D-xylose(2-)
Next: step 4

(4) UDP-Xyl->UDP-L-arabinopyranose
Inputs: UDP-Xyl
Outputs: UDP-beta-L-arabinopyranose
Location: Golgi lumen
Next: step 5

(5) UDP-L-arabinopyranose->UDP-Xyl
Inputs: UDP-beta-L-arabinopyranose
Outputs: UDP-Xyl
Location: Golgi lumen
Enzyme or catalyst: NC11G0017050 [Golgi membrane], UDP-arabinose 4-epimerase activity (EC 5.1.3.5)
Next: step 4

(6) beta-L-arabinose 1-phosphate+UTP->UDP-L-arabinose+diphosphate
Inputs: UTP + beta-L-arabinose 1-phosphate + H+
Outputs: PPi + UDP-beta-L-arabinopyranose
Location: cytosol
Enzyme or catalyst: NC1G0148260, L-arabinokinase activity (EC 2.7.1.46)
Next: step 7

(7) UDP-L-arabinose--->UDP-arabinofuranose
Inputs: UDP-beta-L-arabinopyranose
Outputs: UDP-beta-L-arabinofuranose
Location: cytosol
Next: step 9, step 8

(8) UDP-arabinofuranose->UDP-L-arabinose
Inputs: UDP-beta-L-arabinofuranose
Outputs: UDP-beta-L-arabinopyranose
Location: cytosol
Enzyme or catalyst: UAM [Golgi membrane], UDP-arabinopyranose mutase activity (EC 5.4.99.30)
Where:
  UAM = complex of Ghost homologue of UAM1/RGP1, NC3G0207960, Ghost homologue of UAM3/RGP3
Next: step 7

(9) transport of UDP-AraF from cyt to Golgi
Inputs: UDP-beta-L-arabinofuranose [cytosol]
Outputs: UDP-beta-L-arabinofuranose [Golgi lumen]
Enzyme or catalyst: NC1G0129720 [Golgi membrane], arabinose transmembrane transporter activity

Genes (9): NC11G0017050, NC11G0116850, NC1G0129720, NC1G0148260, NC2G0053450, NC3G0207960, NC5G0261720, NC7G0295930, NC8G0300170

These steps make up the pathway: UDP-L-arabinose biosynthesis and transport
Plant Reactome R-NCO-1119574; GO: UDP-L-arabinose biosynthetic process (GO:0033358)

Part of: Carbohydrate metabolism